Organism: Asparagus officinalis
Source: MapMan bin assignment (PLAZA 5.0)

Genes assigned to this bin (2):
- evm.TU.AsparagusV1_01.311.V1.1
- evm.TU.AsparagusV1_04.927.V1.1

MapMan bin: Chromatin organisation > post-translational histone modification > histone lysine methylation > class-I histone methyltransferase activities > PRC2 histone methylation complex > associated protein factors > histone H3 methylation reader (PWO)
Identifier: 12.3.3.2.1.2.6
Parent bin: Chromatin organisation > post-translational histone modification > histone lysine methylation > class-I histone methyltransferase activities > PRC2 histone methylation complex > associated protein factors
